Coenzyme A biosynthesis in Clostridium saccharoperbutylacetonicum N1-4(HMT)

Class: Cofactor biosynthesis. Proteins placed by automatic annotation (unreviewed entries).

Sub-pathway: CoA from (R)-pantothenate
Step 1 of 5: pantothenate kinase (EC 2.7.1.33). Genes: coaX (Cspa_c01310, M1LMC5)
  (R)-pantothenate + ATP = (R)-4'-phosphopantothenate + ADP + H(+) [RHEA:16373]
Step 3 of 5: phosphopantothenoylcysteine decarboxylase (EC 4.1.1.36); phosphopantothenate--cysteine ligase (CTP) (EC 6.3.2.5). Genes: coaBC (Cspa_c12800, M1MU23)
  N-[(R)-4-phosphopantothenoyl]-L-cysteine + H(+) = (R)-4'-phosphopantetheine + CO2 [RHEA:16793]
  (R)-4'-phosphopantothenate + L-cysteine + CTP = N-[(R)-4-phosphopantothenoyl]-L-cysteine + CMP + diphosphate + H(+) [RHEA:19397]
Step 4 of 5: pantetheine-phosphate adenylyltransferase (EC 2.7.7.3). Genes: coaD (Cspa_c12970, M1MAT9)
  (R)-4'-phosphopantetheine + ATP + H(+) = 3'-dephospho-CoA + diphosphate [RHEA:19801]
Step 5 of 5: dephospho-CoA kinase (EC 2.7.1.24). Genes: coaE (Cspa_c08820, M1M9M9)
  3'-dephospho-CoA + ATP = ADP + CoA + H(+) [RHEA:18245]
